# Lipid metabolism > fatty acid metabolism > plastidial fatty acid synthase (ptFAS) system > enoyl-ACP reductase (ER)

Organism: Lotus japonicus
Source: MapMan bin assignment (MapMan store resource 543)

Genes assigned to this bin (2):
- lotjagi3g1v0528200
- lotjagi1g1v0592800

Identifier: 5.1.4.5
Parent bin: Lipid metabolism > fatty acid metabolism > plastidial fatty acid synthase (ptFAS) system
